MapMan bin: RNA processing > RNA modification > tRNA methylation > TRM9-TRM112 tRNA uridine-methyltransferase complex
Species: Sequoiadendron giganteum
Database: MapMan bin assignment (PLAZA 5.0)
Identifier: 16.5.7.4
Parent bin: RNA processing > RNA modification > tRNA methylation
Child terms with annotated genes: RNA processing > RNA modification > tRNA methylation > TRM9-TRM112 tRNA uridine-methyltransferase complex > component TRM9 (1); RNA processing > RNA modification > tRNA methylation > TRM9-TRM112 tRNA uridine-methyltransferase complex > component TRM112 (2)

RNA processing > RNA modification > tRNA methylation > TRM9-TRM112 tRNA uridine-methyltransferase complex > component TRM9 (1):
SEGI_02326

RNA processing > RNA modification > tRNA methylation > TRM9-TRM112 tRNA uridine-methyltransferase complex > component TRM112 (2):
SEGI_05614, SEGI_26774
